# RNA processing > mRNA sequestration > mRNA endoribonuclease (G3BP)

Organism: Ananas comosus
Source: MapMan bin assignment (PLAZA 5.0)

Genes assigned to this bin (6):
Aco012415, Aco016104, Aco022200, LOC109729051, Aco000114, LOC109711090

Identifier: 16.8.1
Parent bin: RNA processing > mRNA sequestration
